# Tyrosine metabolism - Crossiella sp. CA-258035
KEGG pathway cros00350
Organism: Crossiella sp. CA-258035 (Prokaryotes > Bacteria > Actinomycetota > Crossiella)
Genes are placed on KEGG's reference pathway by orthology. The organism may not use every step.
Class: Metabolism > Amino acid metabolism

## Tyrosine degradation, tyrosine => homogentisate (module M00044, partly present)
1. L-Tyrosine <=> 3-(4-Hydroxyphenyl)pyruvate. L-Tyrosine + 2-Oxoglutarate <=> 3-(4-Hydroxyphenyl)pyruvate + L-Glutamate (R00734, EC 2.6.1.1, 2.6.1.9). Catalysed by aspartate aminotransferase: N8J89_04610, N8J89_38660; histidinol-phosphate aminotransferase: cobC (N8J89_08780), N8J89_23890, N8J89_24130, hisC (N8J89_32255), N8J89_32565.
2. 3-(4-Hydroxyphenyl)pyruvate => Homogentisate. 3-(4-Hydroxyphenyl)pyruvate + Oxygen <=> Homogentisate + CO2 (R02521, EC 1.13.11.27). Catalysed by 4-hydroxyphenylpyruvate dioxygenase: hppD (N8J89_37245).
3. Homogentisate => 4-Maleylacetoacetate. Homogentisate + Oxygen <=> 4-Maleylacetoacetate (R02519, EC 1.13.11.5). Catalysed by homogentisate 1,2-dioxygenase: N8J89_40995.
4. 4-Maleylacetoacetate => 4-Fumarylacetoacetate. Reaction R03181. No gene is listed for this step.
5. 4-Fumarylacetoacetate => Acetoacetate + Fumarate. Acetoacetate + Fumarate <=> 4-Fumarylacetoacetate + H2O (R01364, EC 3.7.1.2). Catalysed by fumarylacetoacetase: fahA (N8J89_40985).

## Further reactions
2-Hydroxy-5-carboxymethylmuconate semialdehyde <=> 5-Carboxymethyl-2-hydroxymuconate. 2-Hydroxy-5-carboxymethylmuconate semialdehyde + NAD+ + H2O <=> 5-Carboxymethyl-2-hydroxymuconate + NADH + H+ (R04418, EC 1.2.1.60). Catalysed by 5-carboxymethyl-2-hydroxymuconic-semialdehyde dehydrogenase: N8J89_15970.
Maleylpyruvate <=> 3-Fumarylpyruvate (R03868, EC 5.2.1.4). Catalysed by maleylpyruvate isomerase: N8J89_10165, N8J89_11765.
Succinate semialdehyde => Succinate. Succinate semialdehyde + NAD+ + H2O <=> Succinate + NADH + H+ (R00713, EC 1.2.1.16). Catalysed by succinate-semialdehyde dehydrogenase / glutarate-semialdehyde dehydrogenase: N8J89_19530.
Succinate semialdehyde => Succinate. Succinate semialdehyde + NADP+ + H2O <=> Succinate + NADPH + H+ (R00714, EC 1.2.1.16, 1.2.1.79). Catalysed by succinate-semialdehyde dehydrogenase / glutarate-semialdehyde dehydrogenase: N8J89_19530.
3,4-Dihydroxyphenylethyleneglycol <=> 3,4-Dihydroxymandelaldehyde. 3,4-Dihydroxyphenylethyleneglycol + NAD+ <=> 3,4-Dihydroxymandelaldehyde + NADH + H+ (R04880, EC 1.1.1.1). Catalysed by S-(hydroxymethyl)glutathione dehydrogenase / alcohol dehydrogenase: N8J89_13250; alcohol dehydrogenase, propanol-preferring: N8J89_03585, N8J89_41260.
